Organism: Sulfitobacter marinus. Proteins placed by automatic annotation (unreviewed entries).

Sub-pathway: menaquinol from 1,4-dihydroxy-2-naphthoate
Step 2 of 2: demethylmenaquinone methyltransferase (EC 2.1.1.163); 2-methoxy-6-polyprenyl-1,4-benzoquinol methylase (EC 2.1.1.201). Genes: ubiE (SAMN04488040_2147, A0A1I6TB38)
  a 2-demethylmenaquinol + S-adenosyl-L-methionine = a menaquinol + S-adenosyl-L-homocysteine + H(+) [RHEA:42640]
  a 2-methoxy-6-(all-trans-polyprenyl)benzene-1,4-diol + S-adenosyl-L-methionine = a 5-methoxy-2-methyl-3-(all-trans-polyprenyl)benzene-1,4-diol + S-adenosyl-L-homocysteine + H(+) [RHEA:28286]

Pathway: menaquinone biosynthesis (quinol/quinone metabolism) in Sulfitobacter marinus.
